L-methionine biosynthesis via salvage pathway in Hoylesella oralis ATCC 33269

Class: Amino-acid biosynthesis. Proteins placed by automatic annotation (unreviewed entries).

Other members. Genes: mtnN (HMPREF0663_10478, E7RMX8)
